vernolate biosynthesis I

Organism: Marchantia polymorpha
Source: MpolymorphaCyc enzyme list, placed on PMN pathways by enzyme name (computationally predicted pathway/genome database)

Identifier: PWY-6014
Synonyms: vernolic acid biosynthesis I
Pathway class: Vernolate Biosynthesis
Linked pathways: a [glycerolipid]-linoleate -> linoleate biosynthesis I (plants)
Evidence in the reference record: computational

Summary (from the reference record of this pathway):
Vernolic acid is an unusual fatty acid containing an epoxy bond. It was found in high concentration in seed oils of the Vernonia sp, Crepis palaestina as well as Euphorbia lagascae (from 60 up to 75%). Epoxy fatty acids are widely used as plastisizers. Divergent classes of enzymes have been reported to catalyze the synthesis of vernolic acid from linoleic acid. In developing seeds of Euphorbia lagascae, the epoxidation reaction can be catalyzed by a cytochrome P450 which acts on linoleic acid bound to phosphatidylcholine [PMID 8489257] as well as on free linoleic acids [PMID 8267615]. A peroxygenase was also reported in this plant to epoxidize free linoleic acid to vernolic acid [PMID 8267615]. In contrast, in Crepis palaestina, a fatty acid desaturase-like enzyme is involved [PMID 9572738].

Reaction steps:
1. a [glycerolipid]-linoleate + 2 ferrocytochrome b5 + dioxygen + 2 H+ => a [glycerolipid]-vernolate + 2 ferricytochrome b5 + H2O (EC 1.14.18; RXN-9703)
   enzyme: linoleate 12-epoxygenase, encoded by Mapoly0132s0024, Mapoly0038s0052

Genes (2): Mapoly0132s0024, Mapoly0038s0052
